FMN biosynthesis in Paenibacillus tianmuensis

Class: Cofactor biosynthesis. Proteins placed by automatic annotation (unreviewed entries).

Sub-pathway: FMN from riboflavin (ATP route)
Step 1 of 1: riboflavin kinase (EC 2.7.1.26); FAD synthase (EC 2.7.7.2). Genes: SAMN04487970_1006158 (A0A1G4QCN9)
  riboflavin + ATP = FMN + ADP + H(+) [RHEA:14357]
  FMN + ATP + H(+) = FAD + diphosphate [RHEA:17237]
